# ABC transporters - Mycobacterium hainanense
KEGG pathway mhaf02010
Organism: Mycobacterium hainanense (Prokaryotes > Bacteria > Actinomycetota > Mycobacterium)
The steps and any description are KEGG's general ones. This genome's genes are matched to them by orthology.
Only part of this genome's gene assignments is listed here.
Class: Environmental Information Processing > Membrane transport

The ATP-binding cassette (ABC) transporters form one of the largest known protein families, and are widespread in bacteria, archaea, and eukaryotes. They couple ATP hydrolysis to active transport of a wide variety of substrates such as ions, sugars, lipids, sterols, peptides, proteins, and drugs. The structure of a prokaryotic ABC transporter usually consists of three components; typically two integral membrane proteins each having six transmembrane segments, two peripheral proteins that bind and hydrolyze ATP, and a periplasmic (or lipoprotein) substrate-binding protein. Many of the genes for the three components form operons as in fact observed in many bacterial and archaeal genomes. On the other hand, in a typical eukaryotic ABC transporter, the membrane spanning protein and the ATP-binding protein are fused, forming a multi-domain protein with the membrane-spanning domain (MSD) and the nucleotide-binding domain (NBD).

[Interactions and regulation (reference wiring, genes placed by orthology)]
  Key: -> activation, -| inhibition, => induced expression, =| repressed expression, --- binding, -+- dissociation, ..> indirect effect, -/- lost interaction, ... state change.
  Sulfate/Thiosulfate is linked to cysT (relation type not given)
  Orthophosphate is linked to the complex of pstC + pstS (relation type not given)
  Molybdate is linked to modA (relation type not given)
  Oligopeptide is linked to ACEL92_02535 [oppA] (relation type not given)

[Genes]
  modA (ACEL92_13620): molybdate transport system substrate-binding protein [K02020]
  pstC (ACEL92_03960): phosphate transport system permease protein [K02037]
  pstC (ACEL92_05445): phosphate transport system permease protein [K02037]
  pstS (ACEL92_03955): phosphate transport system substrate-binding protein [K02040]
  pstS (ACEL92_05435): phosphate transport system substrate-binding protein [K02040]
  pstS (ACEL92_05440): phosphate transport system substrate-binding protein [K02040]
  pstS (ACEL92_22825): phosphate transport system substrate-binding protein [K02040]
  cysT (ACEL92_09120): sulfate/thiosulfate transport system permease protein [K02046]
  cysT (ACEL92_19230): sulfate/thiosulfate transport system permease protein [K02046]
  ftsX (ACEL92_20175): cell division transport system permease protein [K09811]
  ftsE (ACEL92_20180): cell division transport system ATP-binding protein [K09812]
  ACEL92_02535: ABC transporter substrate-binding protein [K15580]
  cydC (ACEL92_15270): ATP-binding cassette, subfamily C, bacterial CydC [K16012]
  cydD (ACEL92_15265): ATP-binding cassette, subfamily C, bacterial CydD [K16013]
  ACEL92_19235: sulfate ABC transporter substrate-binding protein [K23163]
